One subsystem of EMBL GEMs Leptospira santarosai serovar Shermani str LT 821, a genome-scale metabolic model of Leptospira santarosai serovar Shermani str LT 821: 4 reactions and 1 gene.
The model file names no subsystems; reactions are grouped by the subsystem or pathway that their identifiers have in BiGG, VMH, KEGG or MetaCyc, so a group may be only a fragment of its pathway.

1. 3 Hydroxyacyl ACPCoA Transacylase
   (R)-3-Hydroxydodecanoyl-[acyl-carrier protein] + CoA <=> Acyl carrier protein + (R)-3-Hydroxydodecanoyl-CoA  (cytosol)

2. 3 Hydroxyacyl ACPCoA Transacylase
   (R)-3-Hydroxytetradecanoyl-[acyl-carrier protein] + CoA <=> Acyl carrier protein + (R)-3-hydroxytetradecanoyl-coa  (cytosol)

3. 3R  3 Hydroxyacyl CoANADP oxidoreductase, EC 1.1.1.36
   3-Oxotetradecanoyl-CoA + H+ + NADPH <=> NADP+ + (R)-3-hydroxytetradecanoyl-coa  (cytosol)
   Genes: WP_026053765.1

4. R  Hydroxyacyl CoANADP oxidoreductase
   3-Oxododecanoyl-CoA + H+ + NADPH <=> NADP+ + (R)-3-Hydroxydodecanoyl-CoA  (cytosol)
   Genes: WP_026053765.1

Subsystem: PHAs Metabolism